Phosphatidylethanolamine biosynthesis in Saccharopolyspora hirsuta

Class: Phospholipid metabolism. Proteins placed by automatic annotation (unreviewed entries).

Sub-pathway: phosphatidylethanolamine from CDP-diacylglycerol
Step 2 of 2: phosphatidylserine decarboxylase (EC 4.1.1.65). Genes: psd (F1721_24625, A0A5M7BQQ7)
  a 1,2-diacyl-sn-glycero-3-phospho-L-serine + H(+) = a 1,2-diacyl-sn-glycero-3-phosphoethanolamine + CO2 [RHEA:20828]
